Regulon: Zpz_sc01107.1.g00210.1.sm.mk targets (part 12 of 14)
Species: Zoysia pacifica
Database: PlantRegMap

Genes with the motif in their promoter, continued:
Zpz_sc02899.1.g00010.1.am.mk Zpz_sc02900.1.g00050.1.sm.mk Zpz_sc02902.1.g00100.1.sm.mk Zpz_sc02904.1.g00030.1.sm.mk Zpz_sc02904.1.g00040.1.am.mk Zpz_sc02904.1.g00060.1.es.mkhc Zpz_sc02905.1.g00040.1.sm.mk Zpz_sc02905.1.g00050.1.sm.mk Zpz_sc02908.1.g00020.1.sm.mkhc Zpz_sc02911.1.g00100.1.am.mk Zpz_sc02912.1.g00020.1.am.mkhc Zpz_sc02912.1.g00040.1.am.mk Zpz_sc02912.1.g00050.1.am.mk Zpz_sc02912.1.g00060.1.sm.mk Zpz_sc02912.1.g00070.1.sm.mk Zpz_sc02912.1.g00090.1.sm.mkhc Zpz_sc02913.1.g00040.1.sm.mk Zpz_sc02916.1.g00010.1.sm.mk Zpz_sc02916.1.g00020.1.am.mk Zpz_sc02919.1.g00100.1.am.mk Zpz_sc02920.1.g00020.1.sm.mk Zpz_sc02920.1.g00060.1.sm.mkhc Zpz_sc02922.1.g00010.1.am.mk Zpz_sc02922.1.g00040.1.sm.mk Zpz_sc02922.1.g00050.1.am.mk
Zpz_sc02924.1.g00050.1.sm.mk Zpz_sc02924.1.g00090.1.am.mk Zpz_sc02925.1.g00010.1.am.mkhc Zpz_sc02925.1.g00040.1.am.mk Zpz_sc02926.1.g00070.1.sm.mkhc Zpz_sc02927.1.g00030.1.am.mk Zpz_sc02927.1.g00040.1.sm.mkhc Zpz_sc02927.1.g00050.1.sm.mkhc Zpz_sc02927.1.g00100.1.am.mk Zpz_sc02931.1.g00030.1.sm.mk Zpz_sc02932.1.g00140.1.sm.mkhc Zpz_sc02932.1.g00150.1.am.mk Zpz_sc02934.1.g00090.1.am.mkhc Zpz_sc02936.1.g00060.1.am.mk Zpz_sc02937.1.g00050.1.sm.mk Zpz_sc02937.1.g00060.1.sm.mkhc Zpz_sc02937.1.g00080.1.sm.mk Zpz_sc02939.1.g00040.1.sm.mk Zpz_sc02941.1.g00010.1.sm.mk Zpz_sc02941.1.g00040.1.sm.mkhc Zpz_sc02943.1.g00130.1.am.mk Zpz_sc02946.1.g00020.1.am.mk Zpz_sc02946.1.g00040.1.sm.mkhc Zpz_sc02946.1.g00090.1.am.mk Zpz_sc02947.1.g00030.1.sm.mk
Zpz_sc02949.1.g00020.1.am.mk Zpz_sc02950.1.g00010.1.am.mk Zpz_sc02951.1.g00010.1.am.mk Zpz_sc02951.1.g00040.1.am.mk Zpz_sc02952.1.g00050.1.am.mk Zpz_sc02953.1.g00010.1.am.mk Zpz_sc02953.1.g00020.1.es.mkhc Zpz_sc02953.1.g00040.1.sm.mkhc Zpz_sc02953.1.g00050.1.am.mk Zpz_sc02953.1.g00060.1.am.mk Zpz_sc02953.1.g00070.1.am.mk Zpz_sc02953.1.g00080.1.sm.mk Zpz_sc02954.1.g00020.1.am.mk Zpz_sc02955.1.g00010.1.am.mk Zpz_sc02955.1.g00020.1.am.mk Zpz_sc02955.1.g00070.1.sm.mkhc Zpz_sc02955.1.g00100.1.am.mk Zpz_sc02958.1.g00010.1.sm.mkhc Zpz_sc02958.1.g00020.1.sm.mk Zpz_sc02958.1.g00030.1.sm.mkhc Zpz_sc02958.1.g00080.1.sm.mk Zpz_sc02961.1.g00020.1.am.mk Zpz_sc02963.1.g00030.1.sm.mk Zpz_sc02963.1.g00040.1.sm.mkhc Zpz_sc02964.1.g00020.1.am.mk
Zpz_sc02964.1.g00030.1.sm.mkhc Zpz_sc02964.1.g00090.1.am.mk Zpz_sc02966.1.g00030.1.es.mkhc Zpz_sc02967.1.g00020.1.sm.mkhc Zpz_sc02967.1.g00060.1.am.mk Zpz_sc02967.1.g00070.1.am.mk Zpz_sc02968.1.g00010.1.sm.mkhc Zpz_sc02968.1.g00070.1.sm.mkhc Zpz_sc02968.1.g00080.1.am.mk Zpz_sc02969.1.g00040.1.am.mk Zpz_sc02970.1.g00020.1.sm.mkhc Zpz_sc02972.1.g00020.1.sm.mkhc Zpz_sc02975.1.g00020.1.sm.mkhc Zpz_sc02975.1.g00040.1.sm.mkhc Zpz_sc02976.1.g00010.1.sm.mk Zpz_sc02977.1.g00010.1.sm.mkhc Zpz_sc02977.1.g00040.1.sm.mkhc Zpz_sc02978.1.g00020.1.sm.mkhc Zpz_sc02978.1.g00070.1.am.mk Zpz_sc02978.1.g00080.1.am.mkhc Zpz_sc02979.1.g00080.1.am.mk Zpz_sc02979.1.g00090.1.sm.mkhc Zpz_sc02980.1.g00010.1.sm.mkhc Zpz_sc02982.1.g00050.1.sm.mk Zpz_sc02983.1.g00010.1.sm.mk
Zpz_sc02984.1.g00040.1.sm.mkhc Zpz_sc02985.1.g00030.1.es.mkhc Zpz_sc02985.1.g00040.1.am.mk Zpz_sc02986.1.g00060.1.sm.mk Zpz_sc02986.1.g00070.1.am.mk Zpz_sc02987.1.g00030.1.am.mk Zpz_sc02987.1.g00040.1.sm.mk Zpz_sc02987.1.g00050.1.am.mk Zpz_sc02988.1.g00050.1.am.mk Zpz_sc02988.1.g00060.1.am.mk Zpz_sc02991.1.g00010.1.sm.mk Zpz_sc02994.1.g00060.1.am.mkhc Zpz_sc02996.1.g00070.1.am.mkhc Zpz_sc02996.1.g00080.1.am.mk Zpz_sc02996.1.g00110.1.sm.mkhc Zpz_sc02996.1.g00140.1.am.mk Zpz_sc02997.1.g00040.1.sm.mkhc Zpz_sc02997.1.g00050.1.sm.mkhc Zpz_sc02998.1.g00030.1.am.mk Zpz_sc02998.1.g00040.1.am.mk Zpz_sc03001.1.g00050.1.am.mk Zpz_sc03002.1.g00020.1.sm.mk Zpz_sc03003.1.g00040.1.sm.mkhc Zpz_sc03004.1.g00020.1.am.mk Zpz_sc03004.1.g00090.1.am.mk
Zpz_sc03007.1.g00030.1.sm.mk Zpz_sc03007.1.g00120.1.am.mk Zpz_sc03010.1.g00050.1.am.mkhc Zpz_sc03012.1.g00030.1.am.mk Zpz_sc03012.1.g00040.1.sm.mk Zpz_sc03013.1.g00040.1.sm.mkhc Zpz_sc03013.1.g00100.1.am.mk Zpz_sc03015.1.g00010.1.am.mk Zpz_sc03016.1.g00040.1.am.mk Zpz_sc03018.1.g00030.1.am.mk Zpz_sc03018.1.g00040.1.am.mk Zpz_sc03018.1.g00090.1.sm.mk Zpz_sc03018.1.g00140.1.sm.mk Zpz_sc03019.1.g00010.1.am.mk Zpz_sc03021.1.g00050.1.sm.mk Zpz_sc03021.1.g00060.1.am.mk Zpz_sc03021.1.g00070.1.am.mk Zpz_sc03021.1.g00080.1.am.mk Zpz_sc03023.1.g00030.1.am.mk Zpz_sc03024.1.g00030.1.sm.mk Zpz_sc03024.1.g00090.1.am.mk Zpz_sc03025.1.g00010.1.sm.mk Zpz_sc03026.1.g00010.1.am.mk Zpz_sc03026.1.g00040.1.sm.mkhc Zpz_sc03028.1.g00020.1.sm.mkhc
Zpz_sc03028.1.g00050.1.sm.mkhc Zpz_sc03028.1.g00080.1.am.mkhc Zpz_sc03030.1.g00010.1.am.mk Zpz_sc03030.1.g00020.1.am.mk Zpz_sc03030.1.g00050.1.sm.mkhc Zpz_sc03032.1.g00070.1.sm.mk Zpz_sc03032.1.g00100.1.am.mk Zpz_sc03033.1.g00010.1.sm.mk Zpz_sc03033.1.g00030.1.sm.mkhc Zpz_sc03037.1.g00010.1.sm.mkhc Zpz_sc03038.1.g00030.1.am.mk Zpz_sc03041.1.g00030.1.am.mk Zpz_sc03044.1.g00030.1.sm.mk Zpz_sc03047.1.g00040.1.sm.mk Zpz_sc03048.1.g00030.1.am.mk Zpz_sc03048.1.g00040.1.am.mk Zpz_sc03049.1.g00020.1.sm.mkhc Zpz_sc03049.1.g00030.1.sm.mk Zpz_sc03052.1.g00030.1.sm.mkhc Zpz_sc03054.1.g00010.1.am.mk Zpz_sc03054.1.g00020.1.am.mk Zpz_sc03054.1.g00040.1.sm.mkhc Zpz_sc03054.1.g00050.1.am.mk Zpz_sc03054.1.g00060.1.am.mk Zpz_sc03055.1.g00120.1.am.mk
Zpz_sc03056.1.g00070.1.am.mk Zpz_sc03056.1.g00090.1.sm.mk Zpz_sc03056.1.g00110.1.sm.mk Zpz_sc03057.1.g00020.1.sm.mkhc Zpz_sc03057.1.g00050.1.am.mk Zpz_sc03059.1.g00020.1.am.mk Zpz_sc03059.1.g00040.1.sm.mk Zpz_sc03060.1.g00030.1.am.mk Zpz_sc03060.1.g00070.1.sm.mkhc Zpz_sc03060.1.g00090.1.am.mk Zpz_sc03061.1.g00010.1.sm.mkhc Zpz_sc03061.1.g00090.1.am.mk Zpz_sc03063.1.g00040.1.am.mk Zpz_sc03066.1.g00010.1.am.mk Zpz_sc03067.1.g00080.1.sm.mk Zpz_sc03067.1.g00100.1.sm.mk Zpz_sc03068.1.g00020.1.am.mk Zpz_sc03069.1.g00010.1.sm.mk Zpz_sc03069.1.g00020.1.am.mk Zpz_sc03070.1.g00020.1.sm.mkhc Zpz_sc03070.1.g00030.1.am.mk Zpz_sc03072.1.g00060.1.am.mkhc Zpz_sc03073.1.g00080.1.am.mk Zpz_sc03074.1.g00090.1.sm.mkhc Zpz_sc03075.1.g00040.1.sm.mk
Zpz_sc03076.1.g00010.1.am.mk Zpz_sc03077.1.g00030.1.am.mk Zpz_sc03077.1.g00040.1.sm.mk Zpz_sc03080.1.g00030.1.es.mkhc Zpz_sc03080.1.g00070.1.sm.mkhc Zpz_sc03080.1.g00100.1.am.mk Zpz_sc03080.1.g00110.1.sm.mk Zpz_sc03080.1.g00120.1.sm.mkhc Zpz_sc03081.1.g00030.1.am.mk Zpz_sc03083.1.g00020.1.am.mk Zpz_sc03084.1.g00010.1.sm.mk Zpz_sc03084.1.g00020.1.sm.mkhc Zpz_sc03085.1.g00040.1.am.mkhc Zpz_sc03085.1.g00050.1.sm.mk Zpz_sc03085.1.g00070.1.am.mkhc Zpz_sc03085.1.g00100.1.am.mk Zpz_sc03087.1.g00010.1.am.mk Zpz_sc03089.1.g00030.1.am.mk Zpz_sc03089.1.g00040.1.am.mk Zpz_sc03089.1.g00050.1.sm.mkhc Zpz_sc03089.1.g00060.1.sm.mkhc Zpz_sc03090.1.g00040.1.sm.mk Zpz_sc03093.1.g00060.1.am.mk Zpz_sc03097.1.g00020.1.sm.mkhc Zpz_sc03097.1.g00030.1.am.mk
Zpz_sc03098.1.g00010.1.am.mk Zpz_sc03098.1.g00050.1.am.mkhc Zpz_sc03099.1.g00010.1.sm.mk Zpz_sc03099.1.g00030.1.am.mk Zpz_sc03101.1.g00020.1.sm.mk Zpz_sc03103.1.g00080.1.sm.mkhc Zpz_sc03106.1.g00010.1.am.mk Zpz_sc03106.1.g00020.1.sm.mkhc Zpz_sc03108.1.g00030.1.am.mkhc Zpz_sc03110.1.g00040.1.sm.mkhc Zpz_sc03111.1.g00050.1.am.mkhc Zpz_sc03112.1.g00010.1.am.mk Zpz_sc03113.1.g00010.1.sm.mkhc Zpz_sc03114.1.g00010.1.am.mk Zpz_sc03116.1.g00060.1.am.mk Zpz_sc03116.1.g00080.1.am.mk Zpz_sc03117.1.g00010.1.sm.mk Zpz_sc03118.1.g00050.1.sm.mk Zpz_sc03118.1.g00060.1.sm.mk Zpz_sc03118.1.g00070.1.sm.mk Zpz_sc03118.1.g00090.1.sm.mk Zpz_sc03118.1.g00100.1.sm.mkhc Zpz_sc03123.1.g00010.1.am.mk Zpz_sc03125.1.g00070.1.am.mk Zpz_sc03126.1.g00070.1.am.mk
Zpz_sc03129.1.g00030.1.am.mk Zpz_sc03130.1.g00040.1.am.mk Zpz_sc03130.1.g00070.1.am.mk Zpz_sc03131.1.g00020.1.sm.mk Zpz_sc03132.1.g00020.1.sm.mkhc Zpz_sc03133.1.g00010.1.sm.mk Zpz_sc03134.1.g00020.1.am.mk Zpz_sc03134.1.g00070.1.sm.mkhc Zpz_sc03135.1.g00060.1.am.mkhc Zpz_sc03135.1.g00100.1.am.mk Zpz_sc03136.1.g00020.1.sm.mk Zpz_sc03136.1.g00030.1.sm.mk Zpz_sc03136.1.g00050.1.sm.mkhc Zpz_sc03141.1.g00010.1.am.mk Zpz_sc03142.1.g00020.1.am.mk Zpz_sc03142.1.g00030.1.am.mk Zpz_sc03142.1.g00040.1.am.mk Zpz_sc03144.1.g00040.1.am.mk Zpz_sc03147.1.g00060.1.sm.mkhc Zpz_sc03148.1.g00010.1.sm.mk Zpz_sc03148.1.g00040.1.am.mk Zpz_sc03148.1.g00060.1.am.mk Zpz_sc03148.1.g00080.1.am.mk Zpz_sc03149.1.g00010.1.sm.mk Zpz_sc03149.1.g00020.1.am.mk
Zpz_sc03150.1.g00080.1.am.mk Zpz_sc03151.1.g00020.1.sm.mkhc Zpz_sc03152.1.g00010.1.am.mk Zpz_sc03152.1.g00040.1.sm.mkhc Zpz_sc03152.1.g00050.1.sm.mk Zpz_sc03153.1.g00040.1.sm.mk Zpz_sc03155.1.g00020.1.sm.mk Zpz_sc03157.1.g00010.1.am.mk Zpz_sc03159.1.g00010.1.sm.mk Zpz_sc03159.1.g00050.1.sm.mk Zpz_sc03161.1.g00010.1.am.mk Zpz_sc03161.1.g00040.1.am.mkhc Zpz_sc03161.1.g00070.1.sm.mk Zpz_sc03162.1.g00030.1.sm.mkhc Zpz_sc03166.1.g00010.1.am.mk Zpz_sc03168.1.g00010.1.sm.mkhc Zpz_sc03168.1.g00020.1.am.mk Zpz_sc03170.1.g00020.1.am.mkhc Zpz_sc03173.1.g00010.1.sm.mk Zpz_sc03174.1.g00050.1.sm.mk Zpz_sc03175.1.g00030.1.sm.mkhc Zpz_sc03178.1.g00070.1.am.mkhc Zpz_sc03181.1.g00020.1.sm.mkhc Zpz_sc03183.1.g00020.1.sm.mkhc Zpz_sc03184.1.g00010.1.sm.mk
Zpz_sc03184.1.g00020.1.am.mk Zpz_sc03185.1.g00030.1.sm.mkhc Zpz_sc03186.1.g00020.1.sm.mk Zpz_sc03186.1.g00030.1.am.mk Zpz_sc03187.1.g00010.1.sm.mkhc Zpz_sc03187.1.g00020.1.sm.mkhc Zpz_sc03187.1.g00030.1.am.mk Zpz_sc03188.1.g00050.1.am.mk Zpz_sc03191.1.g00010.1.sm.mkhc Zpz_sc03191.1.g00050.1.sm.mkhc Zpz_sc03192.1.g00010.1.am.mk Zpz_sc03192.1.g00070.1.sm.mk Zpz_sc03193.1.g00040.1.sm.mk Zpz_sc03194.1.g00010.1.am.mk Zpz_sc03195.1.g00010.1.sm.mk Zpz_sc03196.1.g00050.1.sm.mkhc Zpz_sc03196.1.g00070.1.sm.mkhc Zpz_sc03197.1.g00030.1.am.mk Zpz_sc03197.1.g00060.1.am.mk Zpz_sc03199.1.g00060.1.am.mk Zpz_sc03200.1.g00060.1.sm.mkhc Zpz_sc03202.1.g00010.1.am.mk Zpz_sc03202.1.g00060.1.sm.mkhc Zpz_sc03203.1.g00040.1.sm.mkhc Zpz_sc03203.1.g00070.1.am.mk
Zpz_sc03203.1.g00100.1.am.mk Zpz_sc03203.1.g00110.1.am.mk Zpz_sc03205.1.g00020.1.sm.mkhc Zpz_sc03206.1.g00070.1.sm.mk Zpz_sc03207.1.g00060.1.am.mkhc Zpz_sc03209.1.g00040.1.am.mk Zpz_sc03210.1.g00030.1.am.mk Zpz_sc03210.1.g00040.1.am.mk Zpz_sc03210.1.g00050.1.am.mk Zpz_sc03211.1.g00030.1.am.mk Zpz_sc03211.1.g00060.1.sm.mkhc Zpz_sc03211.1.g00070.1.sm.mk Zpz_sc03211.1.g00080.1.sm.mkhc Zpz_sc03214.1.g00050.1.sm.mkhc Zpz_sc03217.1.g00010.1.am.mk Zpz_sc03217.1.g00020.1.am.mk Zpz_sc03217.1.g00040.1.am.mk Zpz_sc03223.1.g00020.1.am.mk Zpz_sc03223.1.g00060.1.am.mk Zpz_sc03229.1.g00070.1.sm.mkhc Zpz_sc03229.1.g00080.1.am.mkhc Zpz_sc03229.1.g00090.1.sm.mk Zpz_sc03231.1.g00010.1.sm.mk Zpz_sc03231.1.g00020.1.sm.mk Zpz_sc03231.1.g00030.1.sm.mk
Zpz_sc03231.1.g00040.1.sm.mkhc Zpz_sc03231.1.g00050.1.sm.mk Zpz_sc03238.1.g00040.1.am.mk Zpz_sc03238.1.g00060.1.sm.mk Zpz_sc03239.1.g00020.1.am.mk Zpz_sc03240.1.g00040.1.sm.mkhc Zpz_sc03241.1.g00010.1.am.mk Zpz_sc03241.1.g00040.1.sm.mk Zpz_sc03241.1.g00050.1.am.mk Zpz_sc03241.1.g00060.1.sm.mkhc Zpz_sc03242.1.g00010.1.am.mk Zpz_sc03242.1.g00030.1.am.mk Zpz_sc03243.1.g00030.1.am.mkhc Zpz_sc03244.1.g00070.1.am.mk Zpz_sc03245.1.g00040.1.sm.mkhc Zpz_sc03246.1.g00040.1.sm.mk Zpz_sc03246.1.g00090.1.am.mk Zpz_sc03249.1.g00050.1.sm.mk Zpz_sc03253.1.g00010.1.sm.mkhc Zpz_sc03253.1.g00050.1.sm.mkhc Zpz_sc03256.1.g00030.1.am.mk Zpz_sc03257.1.g00010.1.am.mkhc Zpz_sc03257.1.g00020.1.sm.mkhc Zpz_sc03258.1.g00030.1.sm.mkhc Zpz_sc03258.1.g00080.1.sm.mk
Zpz_sc03259.1.g00030.1.sm.mkhc Zpz_sc03259.1.g00070.1.sm.mkhc Zpz_sc03260.1.g00010.1.sm.mkhc Zpz_sc03262.1.g00020.1.am.mk Zpz_sc03262.1.g00050.1.sm.mkhc Zpz_sc03262.1.g00060.1.sm.mk Zpz_sc03262.1.g00070.1.sm.mk Zpz_sc03264.1.g00020.1.sm.mk Zpz_sc03266.1.g00050.1.sm.mk Zpz_sc03266.1.g00060.1.am.mk Zpz_sc03267.1.g00030.1.am.mk Zpz_sc03269.1.g00040.1.am.mk Zpz_sc03269.1.g00060.1.sm.mk Zpz_sc03271.1.g00070.1.am.mk Zpz_sc03272.1.g00020.1.am.mk Zpz_sc03273.1.g00050.1.sm.mkhc Zpz_sc03275.1.g00050.1.sm.mkhc Zpz_sc03278.1.g00020.1.am.mk Zpz_sc03278.1.g00060.1.sm.mk Zpz_sc03279.1.g00010.1.sm.mk Zpz_sc03279.1.g00040.1.am.mk Zpz_sc03281.1.g00010.1.sm.mk Zpz_sc03281.1.g00050.1.sm.mk Zpz_sc03281.1.g00070.1.am.mk Zpz_sc03282.1.g00050.1.am.mk
Zpz_sc03283.1.g00020.1.sm.mkhc Zpz_sc03287.1.g00040.1.sm.mk Zpz_sc03294.1.g00040.1.am.mk Zpz_sc03297.1.g00030.1.sm.mk Zpz_sc03298.1.g00070.1.am.mk Zpz_sc03300.1.g00020.1.sm.mkhc Zpz_sc03303.1.g00020.1.sm.mkhc Zpz_sc03304.1.g00040.1.am.mk Zpz_sc03305.1.g00050.1.sm.mk Zpz_sc03305.1.g00060.1.am.mk Zpz_sc03306.1.g00010.1.sm.mkhc Zpz_sc03307.1.g00040.1.sm.mk Zpz_sc03307.1.g00050.1.am.mk Zpz_sc03311.1.g00050.1.am.mk Zpz_sc03312.1.g00010.1.sm.mkhc Zpz_sc03314.1.g00050.1.sm.mk Zpz_sc03314.1.g00070.1.sm.mkhc Zpz_sc03315.1.g00020.1.sm.mkhc Zpz_sc03315.1.g00070.1.am.mk Zpz_sc03317.1.g00060.1.am.mk Zpz_sc03319.1.g00030.1.sm.mk Zpz_sc03319.1.g00080.1.am.mk Zpz_sc03320.1.g00020.1.am.mk Zpz_sc03326.1.g00020.1.sm.mk Zpz_sc03326.1.g00040.1.am.mk
Zpz_sc03330.1.g00060.1.sm.mkhc Zpz_sc03332.1.g00010.1.am.mk Zpz_sc03332.1.g00040.1.sm.mk Zpz_sc03334.1.g00010.1.sm.mkhc Zpz_sc03334.1.g00040.1.am.mk Zpz_sc03336.1.g00010.1.am.mk Zpz_sc03338.1.g00020.1.am.mk Zpz_sc03339.1.g00020.1.sm.mk Zpz_sc03340.1.g00040.1.am.mk Zpz_sc03343.1.g00030.1.am.mk Zpz_sc03344.1.g00020.1.sm.mk Zpz_sc03344.1.g00050.1.sm.mkhc Zpz_sc03346.1.g00030.1.am.mk Zpz_sc03354.1.g00010.1.sm.mkhc Zpz_sc03354.1.g00050.1.am.mk Zpz_sc03355.1.g00010.1.am.mk Zpz_sc03357.1.g00010.1.am.mk Zpz_sc03358.1.g00060.1.sm.mk Zpz_sc03359.1.g00080.1.am.mk Zpz_sc03360.1.g00030.1.sm.mkhc Zpz_sc03360.1.g00040.1.sm.mkhc Zpz_sc03360.1.g00070.1.sm.mk Zpz_sc03360.1.g00080.1.am.mk Zpz_sc03363.1.g00020.1.sm.mk Zpz_sc03363.1.g00040.1.am.mk
Zpz_sc03363.1.g00050.1.sm.mk Zpz_sc03364.1.g00010.1.sm.mkhc Zpz_sc03365.1.g00010.1.sm.mk Zpz_sc03365.1.g00060.1.am.mk Zpz_sc03365.1.g00070.1.am.mk Zpz_sc03369.1.g00060.1.am.mk Zpz_sc03371.1.g00050.1.sm.mkhc Zpz_sc03373.1.g00070.1.sm.mk Zpz_sc03374.1.g00020.1.am.mk Zpz_sc03375.1.g00010.1.sm.mkhc Zpz_sc03375.1.g00020.1.sm.mk Zpz_sc03377.1.g00030.1.am.mk Zpz_sc03377.1.g00050.1.sm.mk Zpz_sc03377.1.g00070.1.am.mk Zpz_sc03378.1.g00060.1.sm.mk Zpz_sc03379.1.g00010.1.am.mk Zpz_sc03380.1.g00030.1.am.mk Zpz_sc03381.1.g00010.1.sm.mk Zpz_sc03382.1.g00010.1.am.mk Zpz_sc03383.1.g00010.1.am.mk Zpz_sc03383.1.g00020.1.sm.mk Zpz_sc03383.1.g00030.1.sm.mkhc Zpz_sc03383.1.g00040.1.am.mkhc Zpz_sc03383.1.g00050.1.sm.mk Zpz_sc03384.1.g00010.1.am.mk
Zpz_sc03385.1.g00060.1.am.mk Zpz_sc03385.1.g00070.1.am.mk Zpz_sc03388.1.g00030.1.sm.mkhc Zpz_sc03388.1.g00040.1.am.mk Zpz_sc03388.1.g00050.1.sm.mkhc Zpz_sc03389.1.g00020.1.am.mk Zpz_sc03391.1.g00020.1.sm.mk Zpz_sc03392.1.g00050.1.am.mk Zpz_sc03392.1.g00070.1.am.mk Zpz_sc03394.1.g00050.1.sm.mk Zpz_sc03395.1.g00020.1.am.mk Zpz_sc03396.1.g00030.1.am.mk Zpz_sc03396.1.g00050.1.am.mk Zpz_sc03399.1.g00020.1.sm.mk Zpz_sc03399.1.g00090.1.am.mk Zpz_sc03402.1.g00100.1.am.mk Zpz_sc03403.1.g00030.1.am.mk Zpz_sc03403.1.g00050.1.am.mk Zpz_sc03404.1.g00070.1.am.mk Zpz_sc03405.1.g00040.1.am.mk Zpz_sc03407.1.g00020.1.am.mk Zpz_sc03407.1.g00060.1.sm.mk Zpz_sc03411.1.g00030.1.am.mk Zpz_sc03412.1.g00010.1.am.mk Zpz_sc03413.1.g00050.1.am.mk
Zpz_sc03415.1.g00040.1.am.mk Zpz_sc03416.1.g00080.1.sm.mkhc Zpz_sc03423.1.g00010.1.am.mk Zpz_sc03424.1.g00010.1.sm.mkhc Zpz_sc03425.1.g00020.1.am.mk Zpz_sc03431.1.g00010.1.sm.mkhc Zpz_sc03436.1.g00040.1.am.mkhc Zpz_sc03436.1.g00080.1.sm.mk Zpz_sc03437.1.g00010.1.sm.mkhc Zpz_sc03441.1.g00050.1.am.mk Zpz_sc03441.1.g00060.1.sm.mk Zpz_sc03441.1.g00070.1.am.mk Zpz_sc03442.1.g00020.1.am.mk Zpz_sc03444.1.g00030.1.sm.mkhc Zpz_sc03448.1.g00020.1.sm.mkhc Zpz_sc03448.1.g00050.1.sm.mk Zpz_sc03448.1.g00070.1.sm.mkhc Zpz_sc03448.1.g00080.1.sm.mk Zpz_sc03448.1.g00090.1.sm.mk Zpz_sc03448.1.g00110.1.sm.mk Zpz_sc03449.1.g00020.1.am.mkhc Zpz_sc03449.1.g00060.1.am.mk Zpz_sc03452.1.g00040.1.sm.mk Zpz_sc03453.1.g00020.1.sm.mkhc Zpz_sc03455.1.g00080.1.am.mk
Zpz_sc03456.1.g00010.1.am.mk Zpz_sc03459.1.g00020.1.sm.mkhc Zpz_sc03460.1.g00020.1.am.mkhc Zpz_sc03460.1.g00030.1.sm.mkhc Zpz_sc03462.1.g00040.1.am.mk Zpz_sc03463.1.g00020.1.sm.mk Zpz_sc03463.1.g00030.1.sm.mkhc Zpz_sc03463.1.g00040.1.am.mk Zpz_sc03464.1.g00020.1.am.mk Zpz_sc03466.1.g00010.1.sm.mk Zpz_sc03466.1.g00020.1.sm.mkhc Zpz_sc03467.1.g00020.1.sm.mkhc Zpz_sc03467.1.g00030.1.am.mkhc Zpz_sc03467.1.g00050.1.am.mk Zpz_sc03467.1.g00060.1.am.mk Zpz_sc03469.1.g00040.1.sm.mk Zpz_sc03470.1.g00020.1.am.mk Zpz_sc03471.1.g00080.1.am.mk Zpz_sc03472.1.g00040.1.sm.mkhc Zpz_sc03475.1.g00020.1.sm.mkhc Zpz_sc03475.1.g00040.1.sm.mkhc Zpz_sc03475.1.g00080.1.sm.mkhc Zpz_sc03476.1.g00010.1.am.mk Zpz_sc03477.1.g00050.1.es.mkhc Zpz_sc03477.1.g00060.1.sm.mk
Zpz_sc03478.1.g00020.1.am.mk Zpz_sc03480.1.g00060.1.sm.mkhc Zpz_sc03483.1.g00010.1.am.mk Zpz_sc03483.1.g00030.1.am.mk Zpz_sc03485.1.g00010.1.sm.mk Zpz_sc03485.1.g00020.1.am.mk Zpz_sc03486.1.g00050.1.sm.mkhc Zpz_sc03488.1.g00020.1.sm.mk Zpz_sc03494.1.g00020.1.sm.mk Zpz_sc03495.1.g00040.1.sm.mkhc Zpz_sc03497.1.g00020.1.am.mk Zpz_sc03498.1.g00020.1.am.mk Zpz_sc03500.1.g00030.1.sm.mkhc Zpz_sc03501.1.g00010.1.am.mk Zpz_sc03501.1.g00050.1.sm.mk Zpz_sc03501.1.g00060.1.am.mk Zpz_sc03501.1.g00080.1.sm.mk Zpz_sc03505.1.g00090.1.am.mk Zpz_sc03506.1.g00040.1.am.mk Zpz_sc03507.1.g00020.1.am.mk Zpz_sc03507.1.g00030.1.sm.mk Zpz_sc03507.1.g00050.1.sm.mkhc Zpz_sc03509.1.g00020.1.am.mk Zpz_sc03509.1.g00040.1.am.mk Zpz_sc03510.1.g00030.1.am.mk
Zpz_sc03512.1.g00020.1.sm.mk Zpz_sc03513.1.g00010.1.am.mk Zpz_sc03513.1.g00050.1.sm.mk Zpz_sc03515.1.g00030.1.sm.mkhc Zpz_sc03517.1.g00020.1.sm.mkhc Zpz_sc03517.1.g00030.1.am.mkhc Zpz_sc03519.1.g00020.1.am.mk Zpz_sc03521.1.g00010.1.sm.mkhc Zpz_sc03521.1.g00030.1.sm.mk Zpz_sc03523.1.g00040.1.sm.mk Zpz_sc03523.1.g00060.1.sm.mk Zpz_sc03523.1.g00090.1.sm.mk Zpz_sc03525.1.g00010.1.sm.mkhc Zpz_sc03525.1.g00020.1.am.mk Zpz_sc03525.1.g00030.1.sm.mkhc Zpz_sc03525.1.g00040.1.am.mk Zpz_sc03525.1.g00060.1.sm.mkhc Zpz_sc03528.1.g00040.1.sm.mkhc Zpz_sc03528.1.g00050.1.am.mk Zpz_sc03530.1.g00080.1.sm.mkhc Zpz_sc03533.1.g00050.1.sm.mkhc Zpz_sc03534.1.g00060.1.sm.mk Zpz_sc03538.1.g00030.1.sm.mk Zpz_sc03539.1.g00020.1.am.mk Zpz_sc03539.1.g00030.1.sm.mk
Zpz_sc03539.1.g00050.1.am.mkhc Zpz_sc03539.1.g00070.1.sm.mkhc Zpz_sc03540.1.g00040.1.am.mk Zpz_sc03540.1.g00050.1.am.mk Zpz_sc03541.1.g00010.1.am.mk Zpz_sc03541.1.g00020.1.am.mk Zpz_sc03542.1.g00010.1.sm.mkhc Zpz_sc03543.1.g00060.1.sm.mkhc Zpz_sc03544.1.g00030.1.am.mk Zpz_sc03545.1.g00060.1.sm.mkhc Zpz_sc03545.1.g00070.1.am.mk Zpz_sc03546.1.g00010.1.sm.mkhc Zpz_sc03546.1.g00030.1.sm.mk Zpz_sc03548.1.g00030.1.sm.mkhc Zpz_sc03549.1.g00020.1.am.mk Zpz_sc03549.1.g00030.1.am.mk Zpz_sc03554.1.g00040.1.sm.mk Zpz_sc03555.1.g00040.1.sm.mk Zpz_sc03555.1.g00080.1.sm.mk Zpz_sc03560.1.g00030.1.es.mkhc Zpz_sc03561.1.g00020.1.sm.mk Zpz_sc03561.1.g00080.1.sm.mk Zpz_sc03561.1.g00100.1.sm.mkhc Zpz_sc03563.1.g00020.1.am.mkhc Zpz_sc03563.1.g00060.1.am.mk
Zpz_sc03564.1.g00020.1.am.mk Zpz_sc03565.1.g00020.1.am.mk Zpz_sc03565.1.g00030.1.sm.mk Zpz_sc03565.1.g00040.1.sm.mkhc Zpz_sc03565.1.g00060.1.am.mk Zpz_sc03566.1.g00010.1.sm.mkhc Zpz_sc03566.1.g00020.1.am.mk Zpz_sc03569.1.g00010.1.am.mk Zpz_sc03569.1.g00020.1.sm.mk Zpz_sc03569.1.g00030.1.am.mk Zpz_sc03570.1.g00010.1.sm.mkhc Zpz_sc03573.1.g00020.1.am.mk Zpz_sc03573.1.g00050.1.sm.mk Zpz_sc03573.1.g00070.1.sm.mkhc Zpz_sc03576.1.g00020.1.sm.mkhc Zpz_sc03576.1.g00030.1.sm.mkhc Zpz_sc03578.1.g00030.1.sm.mk Zpz_sc03579.1.g00010.1.am.mk Zpz_sc03580.1.g00090.1.am.mk Zpz_sc03582.1.g00030.1.am.mk Zpz_sc03582.1.g00060.1.am.mk Zpz_sc03582.1.g00090.1.am.mk Zpz_sc03582.1.g00100.1.am.mk Zpz_sc03583.1.g00010.1.am.mk Zpz_sc03583.1.g00050.1.am.mk
Zpz_sc03583.1.g00060.1.am.mk Zpz_sc03583.1.g00070.1.am.mk Zpz_sc03585.1.g00020.1.sm.mkhc Zpz_sc03587.1.g00010.1.sm.mk Zpz_sc03587.1.g00030.1.sm.mkhc Zpz_sc03587.1.g00050.1.sm.mk Zpz_sc03587.1.g00060.1.am.mk Zpz_sc03589.1.g00010.1.sm.mk Zpz_sc03590.1.g00050.1.sm.mkhc Zpz_sc03591.1.g00040.1.am.mk Zpz_sc03591.1.g00050.1.am.mk Zpz_sc03592.1.g00060.1.sm.mkhc Zpz_sc03593.1.g00020.1.sm.mk Zpz_sc03593.1.g00030.1.sm.mkhc Zpz_sc03593.1.g00040.1.am.mk Zpz_sc03593.1.g00050.1.sm.mk Zpz_sc03594.1.g00010.1.am.mk Zpz_sc03600.1.g00010.1.am.mk Zpz_sc03601.1.g00040.1.es.mkhc Zpz_sc03601.1.g00050.1.am.mk Zpz_sc03603.1.g00040.1.sm.mk Zpz_sc03603.1.g00050.1.sm.mkhc Zpz_sc03605.1.g00050.1.am.mk Zpz_sc03608.1.g00040.1.sm.mkhc Zpz_sc03608.1.g00050.1.sm.mk
Zpz_sc03608.1.g00070.1.am.mk Zpz_sc03610.1.g00040.1.sm.mk Zpz_sc03610.1.g00060.1.sm.mk Zpz_sc03612.1.g00010.1.sm.mkhc Zpz_sc03612.1.g00020.1.am.mk Zpz_sc03612.1.g00050.1.sm.mk Zpz_sc03612.1.g00060.1.sm.mkhc Zpz_sc03615.1.g00010.1.am.mk Zpz_sc03615.1.g00050.1.sm.mkhc Zpz_sc03618.1.g00020.1.am.mk Zpz_sc03621.1.g00040.1.sm.mkhc Zpz_sc03621.1.g00050.1.sm.mk Zpz_sc03623.1.g00020.1.am.mk Zpz_sc03625.1.g00010.1.am.mk Zpz_sc03625.1.g00020.1.am.mk Zpz_sc03627.1.g00010.1.am.mk Zpz_sc03627.1.g00020.1.sm.mkhc Zpz_sc03627.1.g00030.1.am.mkhc Zpz_sc03628.1.g00020.1.sm.mkhc Zpz_sc03628.1.g00030.1.am.mkhc Zpz_sc03628.1.g00040.1.am.mk Zpz_sc03628.1.g00070.1.am.mk Zpz_sc03634.1.g00060.1.sm.mk Zpz_sc03634.1.g00070.1.am.mk Zpz_sc03640.1.g00040.1.sm.mk
Zpz_sc03640.1.g00060.1.sm.mkhc Zpz_sc03640.1.g00070.1.sm.mk Zpz_sc03643.1.g00020.1.sm.mk Zpz_sc03644.1.g00020.1.sm.mk Zpz_sc03644.1.g00030.1.am.mk Zpz_sc03649.1.g00030.1.am.mk Zpz_sc03650.1.g00010.1.sm.mkhc Zpz_sc03651.1.g00010.1.am.mk Zpz_sc03651.1.g00020.1.sm.mk Zpz_sc03658.1.g00050.1.am.mk Zpz_sc03660.1.g00030.1.sm.mk Zpz_sc03660.1.g00040.1.sm.mk Zpz_sc03660.1.g00050.1.sm.mk Zpz_sc03660.1.g00060.1.sm.mk Zpz_sc03662.1.g00030.1.sm.mkhc Zpz_sc03668.1.g00010.1.am.mk Zpz_sc03668.1.g00020.1.am.mk Zpz_sc03668.1.g00080.1.am.mk Zpz_sc03669.1.g00020.1.sm.mk Zpz_sc03672.1.g00010.1.sm.mk Zpz_sc03672.1.g00020.1.am.mk Zpz_sc03672.1.g00030.1.sm.mkhc Zpz_sc03673.1.g00010.1.am.mk Zpz_sc03673.1.g00020.1.am.mk Zpz_sc03673.1.g00040.1.am.mk
Zpz_sc03675.1.g00040.1.sm.mk Zpz_sc03678.1.g00020.1.sm.mkhc Zpz_sc03678.1.g00030.1.sm.mk Zpz_sc03678.1.g00050.1.sm.mkhc Zpz_sc03680.1.g00020.1.sm.mk Zpz_sc03680.1.g00040.1.am.mk Zpz_sc03682.1.g00010.1.sm.mkhc Zpz_sc03683.1.g00040.1.sm.mkhc Zpz_sc03688.1.g00010.1.sm.mk Zpz_sc03688.1.g00020.1.am.mk Zpz_sc03688.1.g00030.1.sm.mk Zpz_sc03689.1.g00060.1.am.mk Zpz_sc03689.1.g00070.1.sm.mkhc Zpz_sc03689.1.g00080.1.sm.mk Zpz_sc03690.1.g00040.1.sm.mkhc Zpz_sc03692.1.g00020.1.sm.mkhc Zpz_sc03694.1.g00010.1.am.mk Zpz_sc03694.1.g00030.1.sm.mkhc Zpz_sc03694.1.g00040.1.sm.mkhc Zpz_sc03696.1.g00030.1.sm.mk Zpz_sc03698.1.g00010.1.sm.mkhc Zpz_sc03698.1.g00020.1.sm.mk Zpz_sc03698.1.g00030.1.sm.mk Zpz_sc03698.1.g00040.1.am.mk Zpz_sc03699.1.g00060.1.am.mk
Zpz_sc03700.1.g00030.1.am.mk Zpz_sc03703.1.g00030.1.sm.mkhc Zpz_sc03703.1.g00050.1.sm.mkhc Zpz_sc03706.1.g00020.1.sm.mk Zpz_sc03710.1.g00020.1.sm.mkhc Zpz_sc03710.1.g00030.1.sm.mkhc Zpz_sc03711.1.g00060.1.sm.mk Zpz_sc03711.1.g00080.1.am.mk Zpz_sc03711.1.g00090.1.sm.mk Zpz_sc03716.1.g00030.1.sm.mkhc Zpz_sc03717.1.g00040.1.am.mkhc Zpz_sc03719.1.g00010.1.sm.mk Zpz_sc03719.1.g00020.1.am.mk Zpz_sc03719.1.g00030.1.sm.mk Zpz_sc03721.1.g00050.1.am.mk Zpz_sc03722.1.g00030.1.am.mk Zpz_sc03723.1.g00040.1.sm.mk Zpz_sc03724.1.g00020.1.am.mk Zpz_sc03725.1.g00010.1.sm.mk Zpz_sc03725.1.g00020.1.sm.mkhc Zpz_sc03726.1.g00030.1.sm.mkhc Zpz_sc03727.1.g00010.1.sm.mkhc Zpz_sc03727.1.g00020.1.sm.mk Zpz_sc03728.1.g00030.1.sm.mkhc Zpz_sc03730.1.g00020.1.sm.mkhc
Zpz_sc03730.1.g00040.1.sm.mkhc Zpz_sc03730.1.g00050.1.sm.mk Zpz_sc03732.1.g00040.1.am.mk Zpz_sc03732.1.g00050.1.am.mk Zpz_sc03733.1.g00040.1.sm.mkhc Zpz_sc03735.1.g00010.1.sm.mk Zpz_sc03740.1.g00040.1.am.mk Zpz_sc03740.1.g00080.1.am.mk Zpz_sc03741.1.g00010.1.sm.mk Zpz_sc03745.1.g00010.1.am.mkhc Zpz_sc03745.1.g00040.1.am.mk Zpz_sc03748.1.g00020.1.sm.mk Zpz_sc03750.1.g00010.1.es.mkhc Zpz_sc03750.1.g00040.1.am.mk Zpz_sc03750.1.g00050.1.am.mk Zpz_sc03753.1.g00010.1.am.mk Zpz_sc03753.1.g00030.1.am.mk Zpz_sc03755.1.g00020.1.sm.mk Zpz_sc03755.1.g00050.1.sm.mk Zpz_sc03756.1.g00020.1.sm.mkhc Zpz_sc03757.1.g00010.1.am.mk Zpz_sc03758.1.g00070.1.sm.mk Zpz_sc03760.1.g00040.1.sm.mk Zpz_sc03762.1.g00010.1.am.mk Zpz_sc03765.1.g00030.1.am.mk
Zpz_sc03765.1.g00050.1.sm.mkhc Zpz_sc03767.1.g00010.1.sm.mk Zpz_sc03767.1.g00040.1.am.mkhc Zpz_sc03769.1.g00050.1.sm.mk Zpz_sc03771.1.g00040.1.sm.mk Zpz_sc03773.1.g00020.1.sm.mkhc Zpz_sc03775.1.g00020.1.am.mk Zpz_sc03775.1.g00030.1.am.mk Zpz_sc03776.1.g00010.1.am.mk Zpz_sc03777.1.g00010.1.sm.mk Zpz_sc03777.1.g00040.1.sm.mkhc Zpz_sc03779.1.g00040.1.sm.mkhc Zpz_sc03783.1.g00010.1.sm.mk Zpz_sc03783.1.g00060.1.sm.mk Zpz_sc03783.1.g00070.1.sm.mk Zpz_sc03786.1.g00020.1.am.mk Zpz_sc03786.1.g00030.1.am.mk Zpz_sc03786.1.g00040.1.sm.mk Zpz_sc03786.1.g00060.1.am.mk Zpz_sc03787.1.g00010.1.sm.mkhc Zpz_sc03787.1.g00030.1.am.mk Zpz_sc03789.1.g00020.1.sm.mk Zpz_sc03789.1.g00030.1.sm.mkhc Zpz_sc03792.1.g00030.1.sm.mkhc Zpz_sc03792.1.g00040.1.sm.mk
Zpz_sc03794.1.g00010.1.sm.mkhc Zpz_sc03796.1.g00010.1.sm.mkhc Zpz_sc03797.1.g00010.1.sm.mkhc Zpz_sc03807.1.g00020.1.es.mkhc Zpz_sc03808.1.g00050.1.sm.mkhc Zpz_sc03809.1.g00020.1.am.mk Zpz_sc03809.1.g00030.1.am.mk Zpz_sc03810.1.g00010.1.sm.mk Zpz_sc03810.1.g00030.1.sm.mk Zpz_sc03810.1.g00040.1.sm.mk Zpz_sc03811.1.g00010.1.am.mk Zpz_sc03813.1.g00020.1.sm.mkhc Zpz_sc03819.1.g00030.1.sm.mk Zpz_sc03825.1.g00020.1.am.mk Zpz_sc03825.1.g00030.1.am.mkhc Zpz_sc03826.1.g00030.1.sm.mk Zpz_sc03826.1.g00040.1.am.mk Zpz_sc03827.1.g00040.1.sm.mkhc Zpz_sc03828.1.g00020.1.am.mk Zpz_sc03830.1.g00010.1.am.mk Zpz_sc03830.1.g00030.1.sm.mk Zpz_sc03830.1.g00040.1.sm.mkhc Zpz_sc03837.1.g00070.1.sm.mk Zpz_sc03837.1.g00100.1.am.mk Zpz_sc03839.1.g00030.1.am.mk
Zpz_sc03839.1.g00040.1.sm.mkhc Zpz_sc03840.1.g00010.1.am.mk Zpz_sc03845.1.g00040.1.am.mk Zpz_sc03845.1.g00060.1.am.mk Zpz_sc03849.1.g00010.1.sm.mkhc Zpz_sc03852.1.g00020.1.sm.mkhc Zpz_sc03852.1.g00040.1.sm.mk Zpz_sc03852.1.g00050.1.am.mk Zpz_sc03854.1.g00020.1.sm.mkhc Zpz_sc03854.1.g00060.1.sm.mkhc Zpz_sc03865.1.g00070.1.am.mk Zpz_sc03865.1.g00080.1.sm.mkhc Zpz_sc03867.1.g00040.1.sm.mkhc Zpz_sc03867.1.g00070.1.sm.mkhc Zpz_sc03871.1.g00030.1.am.mk Zpz_sc03872.1.g00030.1.sm.mk Zpz_sc03873.1.g00030.1.sm.mkhc Zpz_sc03873.1.g00050.1.sm.mkhc Zpz_sc03874.1.g00040.1.am.mk Zpz_sc03874.1.g00050.1.am.mk Zpz_sc03879.1.g00020.1.am.mk Zpz_sc03879.1.g00030.1.am.mk Zpz_sc03881.1.g00020.1.am.mkhc Zpz_sc03881.1.g00050.1.sm.mkhc Zpz_sc03882.1.g00030.1.sm.mkhc
Zpz_sc03882.1.g00050.1.sm.mkhc Zpz_sc03882.1.g00060.1.sm.mk Zpz_sc03883.1.g00050.1.sm.mk Zpz_sc03884.1.g00040.1.sm.mk Zpz_sc03885.1.g00010.1.sm.mkhc Zpz_sc03885.1.g00040.1.sm.mkhc Zpz_sc03887.1.g00010.1.am.mk Zpz_sc03889.1.g00010.1.am.mk Zpz_sc03889.1.g00020.1.sm.mk Zpz_sc03890.1.g00010.1.am.mk Zpz_sc03890.1.g00030.1.am.mk Zpz_sc03893.1.g00010.1.am.mk Zpz_sc03893.1.g00040.1.sm.mkhc Zpz_sc03894.1.g00050.1.sm.mkhc Zpz_sc03894.1.g00060.1.sm.mkhc Zpz_sc03894.1.g00070.1.am.mk Zpz_sc03895.1.g00010.1.sm.mkhc Zpz_sc03896.1.g00040.1.sm.mkhc Zpz_sc03897.1.g00020.1.am.mk Zpz_sc03897.1.g00030.1.sm.mk Zpz_sc03897.1.g00050.1.sm.mk Zpz_sc03897.1.g00060.1.sm.mk Zpz_sc03897.1.g00080.1.sm.mk Zpz_sc03897.1.g00090.1.sm.mkhc Zpz_sc03899.1.g00030.1.am.mk
